Protein sumoylation in Exophiala mesophila

Class: Protein modification. Proteins placed by automatic annotation (unreviewed entries).

Other members. Genes: PV10_05663 (A0A0D1WPX1), PV10_04794 (A0A0D1XZC6), PV10_06519 (A0A0D1ZDR0)
